Organism: Asparagus officinalis
Source: MapMan bin assignment (PLAZA 5.0)

Genes assigned to this bin (1):
- evm.TU.AsparagusV1_04.2037.V1.1

MapMan bin: Protein translocation > nucleus > nucleocytoplasmic transport > cargo receptor activities > import karyopherin (SAD2/EMA1)
Identifier: 23.5.1.2.8
Parent bin: Protein translocation > nucleus > nucleocytoplasmic transport > cargo receptor activities
